CMP-N-glycoloylneuraminate biosynthesis

Organism: Zea mays NC350
Source: MaizeGDB_E2P2_NC350 E2P2 pathway table (computationally predicted pathway/genome database)

Identifier: PWY-6144
Pathway class: CMP-sugar Biosynthesis
Expected taxonomic range: Eukaryota

Steps:
1. CMP-N-acetyl-β-neuraminate + 2 ferrocytochrome b5 + dioxygen + 2 H+ => CMP-N-glycoloylneuraminate + 2 ferricytochrome b5 + H2O (EC 1.14.18.2; 1.14.18.2-RXN)
   enzyme: CMP-N-acetylneuraminate monooxygenase, encoded by Zm00036ab110040

Genes (1): Zm00036ab110040
